7,8-dihydroneopterin triphosphate biosynthesis in Mucilaginibacter mali

Class: Cofactor biosynthesis. Proteins placed by automatic annotation (unreviewed entries).

Sub-pathway: 7,8-dihydroneopterin triphosphate from GTP
Step 1 of 1: GTP cyclohydrolase I (EC 3.5.4.16). Genes: folE (HQ865_23220, A0A7D4PWK6), folE (HQ865_05430, A0A7D4UEQ5)
  GTP + H2O = 7,8-dihydroneopterin 3'-triphosphate + formate + H(+) [RHEA:17473]
